# Lipid metabolism > phytosterol biosynthesis > plant sterol pathway > cyclopropylsterol isomerase (CPI)

Organism: Hordeum vulgare
Source: MapMan bin assignment (PLAZA 5.0)

Genes assigned to this bin (2):
- Horvu_MOREX_5H01G684200
- Horvu_MOREX_4H01G080100

Identifier: 5.5.1.8
Parent bin: Lipid metabolism > phytosterol biosynthesis > plant sterol pathway
